# Arginine and proline metabolism - Erythrobacter aureus
KEGG pathway err00330
Organism: Erythrobacter aureus (Prokaryotes > Bacteria > Alphaproteobacteria > Erythrobacter)
The steps and any description are KEGG's general ones. This genome's genes are matched to them by orthology.
Only part of this genome's gene assignments is listed here.
Class: Metabolism > Amino acid metabolism

[Proline biosynthesis, glutamate => proline (module M00015, complete in this genome)]
1. L-Glutamate => L-Glutamyl 5-phosphate. ATP + L-Glutamate <=> ADP + L-Glutamyl 5-phosphate (R00239, EC 2.7.2.11). Catalysed by glutamate 5-kinase: proB (DVR09_10815), DVR09_13035.
2. L-Glutamyl 5-phosphate => L-Glutamate 5-semialdehyde. L-Glutamate 5-semialdehyde + Orthophosphate + NADP+ <=> L-Glutamyl 5-phosphate + NADPH + H+ (R03313, EC 1.2.1.41). Catalysed by glutamate-5-semialdehyde dehydrogenase: DVR09_10825.
3. L-Glutamate 5-semialdehyde <=> (S)-1-Pyrroline-5-carboxylate. L-Glutamate 5-semialdehyde <=> (S)-1-Pyrroline-5-carboxylate + H2O (R03314). Non-enzymatic.
4. (S)-1-Pyrroline-5-carboxylate <=> L-Proline. L-Proline + NADP+ <=> (S)-1-Pyrroline-5-carboxylate + NADPH + H+ (R01251, EC 1.5.1.2). Catalysed by pyrroline-5-carboxylate reductase: DVR09_10820.

[Proline degradation, proline => glutamate (module M00970, complete in this genome)]
1. L-Proline => (S)-1-Pyrroline-5-carboxylate. L-Proline + Quinone <=> (S)-1-Pyrroline-5-carboxylate + Hydroquinone (R01253, EC 1.5.5.2). Catalysed by RHH-type transcriptional regulator, proline utilization regulon repressor / proline dehydrogenase / delta 1-pyrroline-5-carboxylate dehydrogenase: DVR09_03870.
2. (S)-1-Pyrroline-5-carboxylate <=> L-Glutamate 5-semialdehyde. L-Glutamate 5-semialdehyde <=> (S)-1-Pyrroline-5-carboxylate + H2O (R03314). Non-enzymatic.
3. L-Glutamate 5-semialdehyde => L-Glutamate. L-Glutamate 5-semialdehyde + NADP+ + H2O <=> L-Glutamate + NADPH + H+ (R13148, EC 1.2.1.88). Catalysed by RHH-type transcriptional regulator, proline utilization regulon repressor / proline dehydrogenase / delta 1-pyrroline-5-carboxylate dehydrogenase: DVR09_03870.

[Arginine succinyltransferase pathway, arginine => glutamate (module M00879, partly present)]
1. L-Arginine => N2-Succinyl-L-arginine. Succinyl-CoA + L-Arginine <=> CoA + N2-Succinyl-L-arginine (R00832, EC 2.3.1.109). Catalysed by arginine N-succinyltransferase: DVR09_12745.
2. N2-Succinyl-L-arginine => N2-Succinyl-L-ornithine. N2-Succinyl-L-arginine + 2 H2O <=> N2-Succinyl-L-ornithine + CO2 + 2 Ammonia (R04189, EC 3.5.3.23). Catalysed by succinylarginine dihydrolase: DVR09_12750.
3. N2-Succinyl-L-ornithine => N-Succinyl-L-glutamate 5-semialdehyde. Reaction R04217.
4. N-Succinyl-L-glutamate 5-semialdehyde => N-Succinyl-L-glutamate. N-Succinyl-L-glutamate 5-semialdehyde + NAD+ + H2O <=> N-Succinyl-L-glutamate + NADH + H+ (R05049, EC 1.2.1.71). Catalysed by succinylglutamic semialdehyde dehydrogenase: astD (DVR09_07245).
5. N-Succinyl-L-glutamate => L-Glutamate. Reaction R00411.

[GABA biosynthesis, eukaryotes, putrescine => GABA (module M00135, partly present)]
1. Putrescine => N-Acetylputrescine. Reaction R01156.
2. N-Acetylputrescine => N4-Acetylaminobutanal. N-Acetylputrescine + H2O + Oxygen <=> N4-Acetylaminobutanal + Ammonia + Hydrogen peroxide (R04025, EC 1.4.3.4). Catalysed by monoamine oxidase: DVR09_14080, DVR09_14525.
3. N4-Acetylaminobutanal => 4-Acetamidobutanoate. N4-Acetylaminobutanal + NAD+ + H2O <=> 4-Acetamidobutanoate + NADH + H+ (R05050, EC 1.2.1.3). Catalysed by aldehyde dehydrogenase (NAD+): DVR09_04360.
4. 4-Acetamidobutanoate => 4-Aminobutanoate. Reaction R01987.

[Further reactions]
  (S)-1-Pyrroline-5-carboxylate <=> L-Proline. L-Proline + NAD+ <=> (S)-1-Pyrroline-5-carboxylate + NADH + H+ (R01248, EC 1.5.1.2). Catalysed by pyrroline-5-carboxylate reductase: DVR09_10820.
  L-Ornithine => Putrescine. L-Ornithine <=> Putrescine + CO2 (R00670, EC 4.1.1.17). Catalysed by ornithine decarboxylase: DVR09_12180.
  4-Guanidinobutanamide => 4-Guanidinobutanoate. 4-Guanidinobutanamide + H2O <=> 4-Guanidinobutanoate + Ammonia (R03180, EC 3.5.1.4). Catalysed by amidase: DVR09_05705, DVR09_11730.
  Agmatine => N-Carbamoylputrescine. Agmatine + H2O <=> N-Carbamoylputrescine + Ammonia (R01416, EC 3.5.3.12). Catalysed by agmatine deiminase: DVR09_01860.
  N-Carbamoylputrescine => Putrescine. N-Carbamoylputrescine + H2O <=> Putrescine + CO2 + Ammonia (R01152, EC 3.5.1.53). Catalysed by N-carbamoylputrescine amidase: aguB (DVR09_14500).
  4-Aminobutyraldehyde => 4-Aminobutanoate. 4-Aminobutyraldehyde + NADP+ + H2O <=> 4-Aminobutanoate + NADPH + H+ (R01986, EC 1.2.1.3). Catalysed by aldehyde dehydrogenase (NAD+): DVR09_04360.
  4-Aminobutyraldehyde => 4-Aminobutanoate. 4-Aminobutyraldehyde + NAD+ + H2O <=> 4-Aminobutanoate + NADH + H+ (R02549, EC 1.2.1.3). Catalysed by aldehyde dehydrogenase (NAD+): DVR09_04360.
  Agmatine => N1-[(S)-3-amino-3-carboxypropyl]agmatine. N1-[(S)-3-amino-3-carboxypropyl]agmatine + NADP+ + H2O <=> Agmatine + L-Aspartate 4-semialdehyde + NADPH + H+ (R13291, EC 1.5.1.55). Catalysed by carboxyaminopropylagmatine dehydrogenase: DVR09_12205.
  N1-[(S)-3-amino-3-carboxypropyl]agmatine => N1-(3-Aminopropyl)agmatine. N1-[(S)-3-amino-3-carboxypropyl]agmatine <=> N1-(3-Aminopropyl)agmatine + CO2 (R13284, EC 4.1.1.127). Catalysed by carboxyaminopropylagmatine decarboxylase: DVR09_12185.
  L-Glutamate 5-semialdehyde => L-Glutamate. L-Glutamate 5-semialdehyde + NAD+ + H2O <=> L-Glutamate + NADH + H+ (R00245, EC 1.2.1.88). Catalysed by RHH-type transcriptional regulator, proline utilization regulon repressor / proline dehydrogenase / delta 1-pyrroline-5-carboxylate dehydrogenase: DVR09_03870.
  (S)-1-Pyrroline-5-carboxylate => L-Glutamate. (S)-1-Pyrroline-5-carboxylate + NAD+ + 2 H2O <=> L-Glutamate + NADH + H+ (R00707, EC 1.2.1.88). Catalysed by RHH-type transcriptional regulator, proline utilization regulon repressor / proline dehydrogenase / delta 1-pyrroline-5-carboxylate dehydrogenase: DVR09_03870.
  L-Proline => Hydroxyproline. L-Proline + 2-Oxoglutarate + Oxygen <=> Hydroxyproline + Succinate + CO2 (R01252, EC 1.14.11.2). Catalysed by prolyl 4-hydroxylase: DVR09_04220, DVR09_05990, DVR09_07365, DVR09_07775.
  L-1-Pyrroline-3-hydroxy-5-carboxylate => Hydroxyproline. Hydroxyproline + NAD+ <=> L-1-Pyrroline-3-hydroxy-5-carboxylate + NADH + H+ (R03291, EC 1.5.1.2). Catalysed by pyrroline-5-carboxylate reductase: DVR09_10820.
  L-1-Pyrroline-3-hydroxy-5-carboxylate => Hydroxyproline. Hydroxyproline + NADP+ <=> L-1-Pyrroline-3-hydroxy-5-carboxylate + NADPH + H+ (R03293, EC 1.5.1.2). Catalysed by pyrroline-5-carboxylate reductase: DVR09_10820.
  L-4-Hydroxyglutamate semialdehyde => L-erythro-4-Hydroxyglutamate. L-erythro-4-Hydroxyglutamate + NADH + H+ <=> L-4-Hydroxyglutamate semialdehyde + NAD+ + H2O (R05051, EC 1.2.1.88). Catalysed by RHH-type transcriptional regulator, proline utilization regulon repressor / proline dehydrogenase / delta 1-pyrroline-5-carboxylate dehydrogenase: DVR09_03870.
  L-1-Pyrroline-3-hydroxy-5-carboxylate => L-erythro-4-Hydroxyglutamate. L-1-Pyrroline-3-hydroxy-5-carboxylate + NAD+ + 2 H2O <=> L-erythro-4-Hydroxyglutamate + NADH + H+ (R04444, EC 1.2.1.88). Catalysed by RHH-type transcriptional regulator, proline utilization regulon repressor / proline dehydrogenase / delta 1-pyrroline-5-carboxylate dehydrogenase: DVR09_03870.
  L-1-Pyrroline-3-hydroxy-5-carboxylate => L-erythro-4-Hydroxyglutamate. L-1-Pyrroline-3-hydroxy-5-carboxylate + NADP+ + 2 H2O <=> L-erythro-4-Hydroxyglutamate + NADPH + H+ (R04445, EC 1.2.1.88). Catalysed by RHH-type transcriptional regulator, proline utilization regulon repressor / proline dehydrogenase / delta 1-pyrroline-5-carboxylate dehydrogenase: DVR09_03870.
  Peptide => L-Proline. Peptide + H2O <=> L-Proline + Peptide (R00135, EC 3.4.11.5). Catalysed by proline iminopeptidase: pip (DVR09_10140).

[Modules complete in this genome]
  Proline biosynthesis, glutamate => proline (M00015)
  Proline degradation, proline => glutamate (M00970)
